Protein modification > lipidation > glycophosphatidylinositol (GPI) anchor addition > GPI transamidase complex
Arabidopsis thaliana, MapMan bin assignment (MapMan store resource 532)

Identifier: 18.3.4.2
Parent bin: Protein modification > lipidation > glycophosphatidylinositol (GPI) anchor addition
Child terms with annotated genes: Protein modification > lipidation > glycophosphatidylinositol (GPI) anchor addition > GPI transamidase complex > component PIG-K (1); Protein modification > lipidation > glycophosphatidylinositol (GPI) anchor addition > GPI transamidase complex > component PIG-S (1); Protein modification > lipidation > glycophosphatidylinositol (GPI) anchor addition > GPI transamidase complex > component PIG-T (1); Protein modification > lipidation > glycophosphatidylinositol (GPI) anchor addition > GPI transamidase complex > component PIG-U (2); Protein modification > lipidation > glycophosphatidylinositol (GPI) anchor addition > GPI transamidase complex > component GAA1 (1)

Protein modification > lipidation > glycophosphatidylinositol (GPI) anchor addition > GPI transamidase complex > component PIG-K (1):
AT1G08750

Protein modification > lipidation > glycophosphatidylinositol (GPI) anchor addition > GPI transamidase complex > component PIG-S (1):
AT3G07180

Protein modification > lipidation > glycophosphatidylinositol (GPI) anchor addition > GPI transamidase complex > component PIG-T (1):
- AT3G07140 (GPI transamidase component Gpi16 subunit family protein)

Protein modification > lipidation > glycophosphatidylinositol (GPI) anchor addition > GPI transamidase complex > component PIG-U (2):
AT1G12730, AT1G63110

Protein modification > lipidation > glycophosphatidylinositol (GPI) anchor addition > GPI transamidase complex > component GAA1 (1):
AT5G19130
